MapMan bin: Protein homeostasis > protein quality control > ER Quality Control (ERQC) machinery > BiP chaperone system
Species: Salvia bowleyana
Database: MapMan bin assignment (PLAZA 5.0)
Identifier: 19.1.1.2
Parent bin: Protein homeostasis > protein quality control > ER Quality Control (ERQC) machinery
Child terms with annotated genes: Protein homeostasis > protein quality control > ER Quality Control (ERQC) machinery > BiP chaperone system > ERdj3B-BiP-SDF2 chaperone complex (3); Protein homeostasis > protein quality control > ER Quality Control (ERQC) machinery > BiP chaperone system > co-chaperone (ERdj3a) (1); Protein homeostasis > protein quality control > ER Quality Control (ERQC) machinery > BiP chaperone system > co-chaperone (P58/ERdj6) (3); Protein homeostasis > protein quality control > ER Quality Control (ERQC) machinery > BiP chaperone system > nucleotide exchange factor (Sil1) (1)

Protein homeostasis > protein quality control > ER Quality Control (ERQC) machinery > BiP chaperone system > ERdj3B-BiP-SDF2 chaperone complex (3):
SalBow2G3261, SalBow7G4756, SalBow8G1933

Protein homeostasis > protein quality control > ER Quality Control (ERQC) machinery > BiP chaperone system > co-chaperone (ERdj3a) (1):
- SalBow5G2678

Protein homeostasis > protein quality control > ER Quality Control (ERQC) machinery > BiP chaperone system > co-chaperone (P58/ERdj6) (3):
- SalBow5G5390
- SalBow5G2506
- SalBow5G1413

Protein homeostasis > protein quality control > ER Quality Control (ERQC) machinery > BiP chaperone system > nucleotide exchange factor (Sil1) (1):
SalBow2G0521
